A KEGG organism pathway
Organism: Barrientosiimonas endolithica (Prokaryotes > Bacteria > Actinomycetota > Barrientosiimonas)
Derived from the reference map by orthology, which does not show that the pathway is active here.

Reaction sequence 1
1) 3-Phospho-D-glycerate => 3-Phosphonooxypyruvate. 3-Phospho-D-glycerate + NAD+ <=> 3-Phosphonooxypyruvate + NADH + H+ (R01513, EC 1.1.1.95). Catalysed by D-3-phosphoglycerate dehydrogenase / 2-oxoglutarate reductase: serA (GCM100_12220).
2) 3-Phosphonooxypyruvate => O-Phospho-L-serine. O-Phospho-L-serine + 2-Oxoglutarate <=> 3-Phosphonooxypyruvate + L-Glutamate (R04173, EC 2.6.1.52). Catalysed by phosphoserine aminotransferase: GCM100_30580.
3) O-Phospho-L-serine => L-Serine. O-Phospho-L-serine + H2O <=> L-Serine + Orthophosphate (R00582, EC 3.1.3.3). Catalysed by phosphoserine phosphatase: GCM100_17810.

Reaction sequence 2 (genes listed for only part of it)
1) D-Ribulose 5-phosphate + Formaldehyde => D-arabino-Hex-3-ulose 6-phosphate. Reaction R05338. No gene is listed for this step.
2) D-arabino-Hex-3-ulose 6-phosphate => D-Fructose 6-phosphate. Reaction R05339. No gene is listed for this step.
3) D-Fructose 6-phosphate => D-Fructose 1,6-bisphosphate. ATP + D-Fructose 6-phosphate <=> ADP + D-Fructose 1,6-bisphosphate (R00756, EC 2.7.1.11). Catalysed by ATP-dependent phosphofructokinase / diphosphate-dependent phosphofructokinase: pfkA (GCM100_34270).
4) D-Fructose 1,6-bisphosphate <=> D-Glyceraldehyde 3-phosphate. D-Fructose 1,6-bisphosphate <=> Glycerone phosphate + D-Glyceraldehyde 3-phosphate (R01068, EC 4.1.2.13). Catalysed by fructose-bisphosphate aldolase, class II: fbaA_1 (GCM100_32430), fbaA_2 (GCM100_34740).

Further reactions
Glycine => L-Serine. 5,10-Methylenetetrahydrofolate + Glycine + H2O <=> Tetrahydrofolate + L-Serine (R00945, EC 2.1.2.1). Catalysed by glycine hydroxymethyltransferase: glyA (GCM100_08910).
2-Phospho-D-glycerate <=> Phosphoenolpyruvate. 2-Phospho-D-glycerate <=> Phosphoenolpyruvate + H2O (R00658, EC 4.2.1.11). Catalysed by enolase 1/2/3: eno1 (GCM100_28760).
Phosphoenolpyruvate => Oxaloacetate. Orthophosphate + Oxaloacetate <=> H2O + Phosphoenolpyruvate + CO2 (R00345, EC 4.1.1.31). Catalysed by phosphoenolpyruvate carboxylase: ppc (GCM100_34800).
Oxaloacetate => (S)-Malate. (S)-Malate + NAD+ <=> Oxaloacetate + NADH + H+ (R00342, EC 1.1.1.37). Catalysed by malate dehydrogenase: mdh (GCM100_27450).
5,10-Methylenetetrahydromethanopterin => 5-Methyl-5,6,7,8-tetrahydromethanopterin. 5,10-Methylenetetrahydromethanopterin + Reduced coenzyme F420 <=> 5-Methyl-5,6,7,8-tetrahydromethanopterin + Coenzyme F420 (R04464, EC 1.5.98.2). Catalysed by 5,10-methylenetetrahydromethanopterin reductase: GCM100_01690.
Acetate <=> Acetyl-CoA. ATP + Acetate + CoA <=> AMP + Diphosphate + Acetyl-CoA (R00235, EC 6.2.1.1). Catalysed by acetyl-CoA synthetase: acs (GCM100_02130), GCM100_37450.
5-Amino-6-(1-D-ribitylamino)uracil => 5-Amino-5-(4-hydroxybenzyl)-6-(D-ribitylimino)-5,6-dihydrouracil. 5-Amino-6-(1-D-ribitylamino)uracil + L-Tyrosine + S-Adenosyl-L-methionine <=> 5-Amino-5-(4-hydroxybenzyl)-6-(D-ribitylimino)-5,6-dihydrouracil + Iminoglycine + L-Methionine + 5'-Deoxyadenosine (R12161, EC 2.5.1.147). Catalysed by FO synthase: fbiC (GCM100_11710).
5-Amino-5-(4-hydroxybenzyl)-6-(D-ribitylimino)-5,6-dihydrouracil => 7,8-Didemethyl-8-hydroxy-5-deazariboflavin. 5-Amino-5-(4-hydroxybenzyl)-6-(D-ribitylimino)-5,6-dihydrouracil + S-Adenosyl-L-methionine <=> 7,8-Didemethyl-8-hydroxy-5-deazariboflavin + Ammonia + L-Methionine + 5'-Deoxyadenosine (R12162, EC 4.3.1.32). Catalysed by FO synthase: fbiC.
(2S)-2-Phospholactate => (2S)-Lactyl-2-diphospho-5'-guanosine. (2S)-2-Phospholactate + GTP <=> (2S)-Lactyl-2-diphospho-5'-guanosine + Diphosphate (R09397, EC 2.7.7.68). Catalysed by 2-phospho-L-lactate/phosphoenolpyruvate guanylyltransferase: cofC (GCM100_23730).
(2R)-O-Phospho-3-sulfolactate => (2R)-3-Sulfolactate. (2R)-O-Phospho-3-sulfolactate + H2O <=> (2R)-3-Sulfolactate + Orthophosphate (R05789, EC 3.1.3.71). Catalysed by 2-phosphosulfolactate phosphatase: GCM100_16640.
(2R)-3-Sulfolactate => 3-Sulfopyruvate. (2R)-3-Sulfolactate + NAD+ <=> 3-Sulfopyruvate + NADH + H+ (R07136, EC 1.1.1.37). Catalysed by malate dehydrogenase: mdh.
D-Fructose 1,6-bisphosphate => D-Fructose 6-phosphate. D-Fructose 1,6-bisphosphate + H2O <=> D-Fructose 6-phosphate + Orthophosphate (R00762, EC 3.1.3.11). Catalysed by fructose-1,6-bisphosphatase II: GCM100_06910.
L-Serine => 5,10-Methylenetetrahydromethanopterin. L-Serine + 5,6,7,8-Tetrahydromethanopterin <=> 5,10-Methylenetetrahydromethanopterin + Glycine + H2O (R09099, EC 2.1.2.1). Catalysed by glycine hydroxymethyltransferase: glyA.
2-Phospho-D-glycerate <=> 3-Phospho-D-glycerate (R01518, EC 5.4.2.11). Catalysed by 2,3-bisphosphoglycerate-dependent phosphoglycerate mutase: gpm (GCM100_31350).
Phosphoenolpyruvate => Enolpyruvoyl-2-diphospho-5'-guanosine. Phosphoenolpyruvate + GTP <=> Enolpyruvoyl-2-diphospho-5'-guanosine + Diphosphate (R12646, EC 2.7.7.105). Catalysed by 2-phospho-L-lactate/phosphoenolpyruvate guanylyltransferase: cofC.
Formate => CO2. Formate + NAD+ <=> H+ + CO2 + NADH (R00519, EC 1.17.1.9). Catalysed by formate dehydrogenase major subunit: GCM100_09030; formate dehydrogenase iron-sulfur subunit: GCM100_09040.
Pyruvate => Phosphoenolpyruvate. ATP + Pyruvate + H2O <=> AMP + Phosphoenolpyruvate + Orthophosphate (R00199, EC 2.7.9.2). Catalysed by pyruvate, water dikinase: ppsA (GCM100_06160).
Formaldehyde => Formate. Formaldehyde + NAD+ + H2O <=> Formate + NADH + H+ (R00604, EC 1.2.1.46). Catalysed by glutathione-independent formaldehyde dehydrogenase: fdh (GCM100_21880).
Formaldehyde => Formate + Methanol. 2 Formaldehyde + H2O <=> Formate + Methanol (R00614, EC 1.2.98.1). Catalysed by formaldehyde dismutase / methanol dehydrogenase: GCM100_01200.

Compounds on the reference map, across all species
CO2; Pyruvate; Acetyl-CoA; Acetate; Oxaloacetate; Glycine; Glyoxylate; Formate; L-Serine; Formaldehyde; Phosphoenolpyruvate; L-Tyrosine; D-Fructose 6-phosphate; Tetrahydrofolate; Glycerone phosphate; D-Glyceraldehyde 3-phosphate; Methanol; 5,10-Methylenetetrahydrofolate; (S)-Malate; Hydroxypyruvate; Glycerone; 3-Phospho-D-glycerate; D-Ribulose 5-phosphate; Methylamine; Acetyl phosphate; D-Xylulose 5-phosphate; CO; D-Glycerate; 2-Oxoadipate; D-Fructose 1,6-bisphosphate; Tyramine; Dimethylamine; Trimethylamine; Sulfoacetaldehyde; 2-Phospho-D-glycerate; Methanofuran; Coenzyme F420; Formylmethanofuran; O-Phospho-L-serine; S-Formylglutathione; N-Methyl-L-glutamate; Reduced coenzyme F420; Trimethylamine N-oxide; 5,6,7,8-Tetrahydromethanopterin; 5-Formyl-5,6,7,8-tetrahydromethanopterin; Methane; 3-Phosphonooxypyruvate; Coenzyme M; 2-(Methylthio)ethanesulfonate; 5,10-Methenyltetrahydromethanopterin; L-Malyl-CoA; 5,10-Methylenetetrahydromethanopterin; 5-Methyl-5,6,7,8-tetrahydromethanopterin; Coenzyme B; 5-Amino-6-(1-D-ribitylamino)uracil; Coenzyme M 7-mercaptoheptanoylthreonine-phosphate heterodisulfide; 3-Sulfopyruvate; D-arabino-Hex-3-ulose 6-phosphate; (2R)-O-Phospho-3-sulfolactate; (2R)-3-Sulfolactate; S-(Hydroxymethyl)glutathione; (R)-(Homo)2-citrate; 2-Oxopimelate; 2-Oxosuberate; 7-Oxoheptanoic acid; 7-Mercaptoheptanoic acid; 7-Mercaptoheptanoylthreonine; (-)-threo-Iso(homo)2-citrate; (R)-(Homo)3-citrate; (-)-threo-Iso(homo)3-citrate; 5-Methyl-H4SPT; Tetrahydrosarcinapterin; Coenzyme F420-3; Coenzyme F420-1; Coenzyme F420-0; 7,8-Didemethyl-8-hydroxy-5-deazariboflavin; (2S)-Lactyl-2-diphospho-5'-guanosine; (2S)-2-Phospholactate; cis-(Homo)2-aconitate; cis-(Homo)3-aconitate; gamma-Glutamyltyramine; (5-Formylfuran-3-yl)methyl phosphate; [5-(Aminomethyl)furan-3-yl]methyl phosphate; [5-(Aminomethyl)furan-3-yl]methyl diphosphate; (4-{4-[2-(gamma-L-Glutamylamino)ethyl]phenoxymethyl}furan-2-yl)methanamine; 5-Amino-5-(4-hydroxybenzyl)-6-(D-ribitylimino)-5,6-dihydrouracil; Dehydro coenzyme F420-0; Enolpyruvoyl-2-diphospho-5'-guanosine

The pathway described above: Methane metabolism - Barrientosiimonas endolithica
KEGG pathway bei00680
Class: Metabolism > Energy metabolism

Methane is metabolized principally by methanotrophs and methanogens in the global carbon cycle. Methanotrophs consume methane as the only source of carbon, while methanogens produce methane as a metabolic byproduct. Methylotrophs, which are microorganisms that can obtain energy for growth by oxidizing one-carbon compounds, such as methanol and methane, are situated between methanotrophs and methanogens. Methanogens can obtain energy for growth by converting a limited number of substrates to methane under anaerobic conditions. Three types of methanogenic pathways are known: CO2 to methane, methanol to methane, and acetate to methane. Methanogens use 2-mercaptoethanesulfonate (CoM; coenzyme M) as the terminal methyl carrier in methanogenesis and have four enzymes for CoM biosynthesis. Coenzyme B-Coenzyme M heterodisulfide reductase (Hdr), requiring for the final reaction steps of methanogenic pathway, is divided into two types: cytoplasmic HdrABC in most methanogens and membrane-bound HdrED in Methanosarcina species. In methanotrophs and methyltrophs methane is oxidized to form formaldehyde, which is at the diverging point for further oxidation to CO2 for energy source and assimilation for biosynthesis. There are three pathways that convert formaldehyde to C2 or C3 compounds: serine pathway, ribulose monophosphate pathway, and xylulose monophosphate pathway. The first two pathways are found in prokaryotes and the third is found in yeast. As a special case of methylotrophs, various amines can be used as carbon sources in trimethylamine metabolism.

Modules complete in this genome
Serine biosynthesis, glycerate-3P => serine (M00020)

Related pathways
Glycolysis / Gluconeogenesis; Pentose phosphate pathway; Glycine, serine and threonine metabolism; Lysine biosynthesis; Glyoxylate and dicarboxylate metabolism; Other carbon fixation pathways; Riboflavin metabolism; Folate biosynthesis; Nitrogen metabolism; Sulfur metabolism
